S-Adenosyl-L-Methionine Biosynthesis (SMP0437804)

Organism: Parabacteroides sp. D13
Category: Metabolite Pathway / Metabolic
Propagated by homology from SMP0000857

Description:
S-adenosyl-L-methionine biosynthesis(SAM) is synthesized in the cytosol of the cell from L-methionine and ATP. This reaction is catalyzed by methionine adenosyltransferase. L methione is taken up from the environment through a complex reaction coupled transport and then proceeds too synthesize the s adenosylmethionine through a adenosylmethionine synthase. S-adenosylmethionine then interacts with a hydrogen ion through an adenosylmethionine decarboxylase resulting in a carbon dioxide and a S-adenosyl 3-methioninamine. This compound interacts with a putrescine through a spermidine synthase resulting in a spermidine, a hydrogen ion and a S-methyl-5'-thioadenosine. The latter compound is degraded by interacting with a water molecule through a 5' methylthioadenosine nucleosidase resulting in an adenine and a S-methylthioribose which is then release into the environment

Proteins:
S-adenosylmethionine synthase; Glycine betaine/L-proline transport ATP-binding protein proV

Genes in the diagram:
lon, HMPREF0619_00781, HMPREF0619_02475, HMPREF0619_02565, metK, HMPREF0619_04045, proV

Compounds and other labels in the diagram:
5'-S-methyl-5'-thioadenosine; 5-Methylthioribose; Acetyl-CoA; Adenine; Adenosine diphosphate; Adenosine triphosphate; Carbon dioxide; Coenzyme A; Glycine; Hydrogen Ion; L-Methionine; Magnesium; N8-Acetylspermidine; Phosphate; Protein; Putrescine; Pyrophosphate; Pyruvic acid; S-Adenosylmethioninamine; S-Adenosylmethionine; Spermidine; Water

Reactions among these elements:
1. Adenosine triphosphate + L-Methionine + Water => S-Adenosylmethionine + Phosphate + Pyrophosphate; enzyme: S-adenosylmethionine synthase